Signaling by Retinoic Acid

Organism: Plasmodium falciparum
Source: Reactome R-PFA-5362517

Inferred computationally, by protein orthology, from the curated human pathway; names of forms and residue numbers follow that pathway's proteins.

Part of: Signaling by Nuclear Receptors
Sub-pathways:
- RA biosynthesis pathway

Evidence (PubMed): 24393720, 21621639, 21529158, 21718801

Members (sub-pathways included) (1): PF3D7_0626100